Organism: Mus musculus
Source: Rat Genome Database Pathway Ontology annotations
Evidence codes: ISO sequence orthology

Genes annotated directly: ISO from SMPDB (33):
Rdh11 Hspa5 Rdh12 Pdia6 Pdia4 Ugt1a1 Dhrs4 Rdh16 Hyou1 Cyp2b10 Rpe65 Cyp2a5 Rdh8 Lrat Sdf2l1 Dnajb11 Aldh1a2 Hsp90b1 Cyp3a11 Cyp2a4 Dhrs9 Pdia2 Cyp3a13 Aldh1a1 Bco1
Awat1 Dhrs3 Dgat1 Ppib Retsat Rdh1 Erp29 Cyp26a1

Pathway: vitamin A deficiency pathway
Identifier: PW:0001585
Synonyms: deficiency of vitamin A pathway; hypovitaminosis A pathway
Parent terms: is a avitaminosis pathway
